GMP biosynthesis in Mycobacterium helveticum

Class: Purine metabolism. Proteins placed by automatic annotation (unreviewed entries).

Sub-pathway: GMP from XMP (L-Gln route)
Step 1 of 1: GMP synthase (glutamine-hydrolyzing) (EC 6.3.5.2). Genes: guaA (FPZ47_06655, A0A557XY30)
  XMP + L-glutamine + ATP + H2O = GMP + L-glutamate + AMP + diphosphate + 2 H(+) [RHEA:11680]
